Organism: Vagococcus martis. Proteins placed by automatic annotation (unreviewed entries).

Sub-pathway: NH(3) and pyruvate from L-alanine
Step 1 of 1: alanine dehydrogenase (EC 1.4.1.1). Genes: BW731_09810 (A0A1V4DJQ6)
  L-alanine + NAD(+) + H2O = pyruvate + NH4(+) + NADH + H(+) [RHEA:18405]

Pathway: L-alanine degradation via dehydrogenase pathway (amino-acid degradation) in Vagococcus martis.
